Organism: Spirochaeta lutea. Proteins placed by automatic annotation (unreviewed entries).

Sub-pathway: 2-dehydro-3-deoxy-D-gluconate from pectin
Step 4 of 5: 5-dehydro-4-deoxy-D-glucuronate isomerase (EC 5.3.1.17). Genes: kduI (DC28_05945, A0A098QZA8)
  5-dehydro-4-deoxy-D-glucuronate = 3-deoxy-D-glycero-2,5-hexodiulosonate [RHEA:23896]

Pathway: pectin degradation (glycan metabolism) in Spirochaeta lutea.
